A KEGG organism pathway
Organism: Litchfieldia suaedae (Prokaryotes > Bacteria > Bacilli > Litchfieldia)
The steps and any description are KEGG's general ones. This genome's genes are matched to them by orthology.

Genes:
  dnaK (IM538_17515): molecular chaperone DnaK [K04043]
  groL (IM538_01375): chaperonin GroEL [K04077; EC 5.6.1.7]
  htpG (IM538_12300): molecular chaperone HtpG [K04079]

This pathway is Integrated stress response (ISR) signaling pathway - Litchfieldia suaedae.
KEGG pathway csua04156
Class: Cellular Processes > Cell growth and death
